Glycogen metabolism in Trichormus variabilis ATCC 29413

Class: Glycan biosynthesis. Proteins placed by automatic annotation (unreviewed entries).

Other members. Genes: Ava_0370 (Q3MG90)
